YL32 (AGStecher/OMM12-Resource): UTP and CTP dephosphorylation II
Organism: Enterocloster clostridioformis
7 reactions and 20 genes.

1. ATP phosphohydrolase (protein-secreting) (rxn00062_c0), EC 7.1.2.2, 3.6.3.14
   H2O + ATP -> Phosphate + H+ + ADP  (cytosol)
   Genes: ((QQQ98301_1 or QQQ98646_1 or QQR00723_1) and QQR00721_1) or QQQ98159_1 or QQQ98405_1 or QQQ98717_1 or QQQ99697_1 or QQQ99743_1 or QQR01136_1 or QQR01228_1 or QQR02167_1 or QQR02175_1 or QQR02426_1 or QQR02427_1 or QQR02527_1 or QQR02756_1 or QQR03076_1 or QQR03591_1
   KEGG R00086; MetaNetX MNXR96131

2. UTP phosphohydrolase (rxn00120_c0), EC 3.6.1.15
   H2O + UTP -> Phosphate + H+ + UDP  (cytosol)
   KEGG R00159; MetaNetX MNXR101933

3. GTP phosphohydrolase (vesicle-releasing) (rxn00241_c0), EC 3.6.1.15
   H2O + GTP -> Phosphate + H+ + GDP  (cytosol)
   KEGG R00335; MetaNetX MNXR102043

4. UTP:ammonia ligase(ADP-forming) (rxn00410_c0), EC 6.3.4.2
   ATP + NH3 + UTP -> Phosphate + 2 H+ + ADP + CTP  (cytosol)
   Genes: QQR02348_1
   KEGG R00571; MetaNetX MNXR96944

5. CTP phosphohydrolase (rxn00408_c0), EC 3.6.1.15
   H2O + CTP -> Phosphate + H+ + CDP  (cytosol)
   KEGG R00569; MetaNetX MNXR102045

6. UTP:L-glutamine amido-ligase (ADP-forming) (rxn00412_c0), EC 6.3.4.2
   H2O + ATP + L-Glutamine + UTP -> Phosphate + 2 H+ + ADP + L-Glutamate + CTP  (cytosol)
   Genes: QQR02348_1
   KEGG R00573; MetaNetX MNXR96945

7. ITP phosphohydrolase (rxn00513_c0), EC 3.6.1.15
   H2O + ITP -> Phosphate + H+ + IDP  (cytosol)
   KEGG R00719; MetaNetX MNXR100892

Genes: QQQ98301_1, QQQ98646_1, QQR00723_1, QQR00721_1, QQQ98159_1, QQQ98405_1, QQQ98717_1, QQQ99697_1, QQQ99743_1, QQR01136_1, QQR01228_1, QQR02167_1, QQR02175_1, QQR02426_1, QQR02427_1, QQR02527_1, QQR02756_1, QQR03076_1, QQR03591_1, QQR02348_1